IMP biosynthesis via de novo pathway in Pasteurella dagmatis ATCC 43325

Class: Purine metabolism. Proteins placed by automatic annotation (unreviewed entries).

Sub-pathway: IMP from 5-formamido-1-(5-phospho-D-ribosyl)imidazole-4-carboxamide
Step 1 of 1: IMP cyclohydrolase (EC 3.5.4.10); phosphoribosylaminoimidazolecarboxamide formyltransferase (EC 2.1.2.3). Genes: purH (HMPREF0621_1047, C9PPX3)
  IMP + H2O = 5-formamido-1-(5-phospho-D-ribosyl)imidazole-4-carboxamide [RHEA:18445]
  (6R)-10-formyltetrahydrofolate + 5-amino-1-(5-phospho-beta-D-ribosyl)imidazole-4-carboxamide = 5-formamido-1-(5-phospho-D-ribosyl)imidazole-4-carboxamide + (6S)-5,6,7,8-tetrahydrofolate [RHEA:22192]

Sub-pathway: N(1)-(5-phospho-D-ribosyl)glycinamide from 5-phospho-alpha-D-ribose 1-diphosphate
Step 1 of 2: amidophosphoribosyltransferase (EC 2.4.2.14). Genes: purF (HMPREF0621_1309, C9PQC7)
  5-phospho-beta-D-ribosylamine + L-glutamate + diphosphate = 5-phospho-alpha-D-ribose 1-diphosphate + L-glutamine + H2O [RHEA:14905]
Step 2 of 2: phosphoribosylamine--glycine ligase (EC 6.3.4.13). Genes: purD (HMPREF0621_1046, C9PPX2)
  5-phospho-beta-D-ribosylamine + glycine + ATP = N(1)-(5-phospho-beta-D-ribosyl)glycinamide + ADP + phosphate + H(+) [RHEA:17453]

Sub-pathway: N(2)-formyl-N(1)-(5-phospho-D-ribosyl)glycinamide from N(1)-(5-phospho-D-ribosyl)glycinamide (10-formyl THF route)
Step 1 of 1: phosphoribosylglycinamide formyltransferase 1 (EC 2.1.2.2). Genes: purN (HMPREF0621_0464, C9PN90)
  N(1)-(5-phospho-beta-D-ribosyl)glycinamide + (6R)-10-formyltetrahydrofolate = N(2)-formyl-N(1)-(5-phospho-beta-D-ribosyl)glycinamide + (6S)-5,6,7,8-tetrahydrofolate + H(+) [RHEA:15053]

Sub-pathway: N(2)-formyl-N(1)-(5-phospho-D-ribosyl)glycinamide from N(1)-(5-phospho-D-ribosyl)glycinamide (formate route)
Step 1 of 1: phosphoribosylglycinamide formyltransferase 2 (EC 6.3.1.21). Genes: purT (HMPREF0621_0154, C9PMD0)
  N(1)-(5-phospho-beta-D-ribosyl)glycinamide + formate + ATP = N(2)-formyl-N(1)-(5-phospho-beta-D-ribosyl)glycinamide + ADP + phosphate + H(+) [RHEA:24829]

Sub-pathway: 5-amino-1-(5-phospho-D-ribosyl)imidazole from N(2)-formyl-N(1)-(5-phospho-D-ribosyl)glycinamide
Step 1 of 2: phosphoribosylformylglycinamidine synthase (EC 6.3.5.3). Genes: purL (HMPREF0621_1824, C9PS50)
  N(2)-formyl-N(1)-(5-phospho-beta-D-ribosyl)glycinamide + L-glutamine + ATP + H2O = 2-formamido-N(1)-(5-O-phospho-beta-D-ribosyl)acetamidine + L-glutamate + ADP + phosphate + H(+) [RHEA:17129]
Step 2 of 2: phosphoribosylformylglycinamidine cyclo-ligase (EC 6.3.3.1). Genes: purM (HMPREF0621_0463, C9PN89)
  2-formamido-N(1)-(5-O-phospho-beta-D-ribosyl)acetamidine + ATP = 5-amino-1-(5-phospho-beta-D-ribosyl)imidazole + ADP + phosphate + H(+) [RHEA:23032]

Sub-pathway: 5-amino-1-(5-phospho-D-ribosyl)imidazole-4-carboxylate from 5-amino-1-(5-phospho-D-ribosyl)imidazole (N5-CAIR route)
Step 1 of 2: 5-(carboxyamino)imidazole ribonucleotide synthase (EC 6.3.4.18). Genes: purK (HMPREF0621_1367, C9PQU3)
  5-amino-1-(5-phospho-beta-D-ribosyl)imidazole + hydrogencarbonate + ATP = 5-carboxyamino-1-(5-phospho-D-ribosyl)imidazole + ADP + phosphate + 2 H(+) [RHEA:19317]
Step 2 of 2: 5-(carboxyamino)imidazole ribonucleotide mutase (EC 5.4.99.18). Genes: purE (HMPREF0621_1366, C9PQU2)
  5-carboxyamino-1-(5-phospho-D-ribosyl)imidazole + H(+) = 5-amino-1-(5-phospho-D-ribosyl)imidazole-4-carboxylate [RHEA:13193]

Sub-pathway: 5-amino-1-(5-phospho-D-ribosyl)imidazole-4-carboxamide from 5-amino-1-(5-phospho-D-ribosyl)imidazole-4-carboxylate
Step 1 of 2: phosphoribosylaminoimidazolesuccinocarboxamide synthase (EC 6.3.2.6). Genes: purC (HMPREF0621_1005, C9PPT1)
  5-amino-1-(5-phospho-D-ribosyl)imidazole-4-carboxylate + L-aspartate + ATP = (2S)-2-[5-amino-1-(5-phospho-beta-D-ribosyl)imidazole-4-carboxamido]succinate + ADP + phosphate + 2 H(+) [RHEA:22628]
Step 2 of 2: adenylosuccinate lyase (EC 4.3.2.2). Genes: purB (HMPREF0621_1871, C9PS97)
  N(6)-(1,2-dicarboxyethyl)-AMP = fumarate + AMP [RHEA:16853]
  (2S)-2-[5-amino-1-(5-phospho-beta-D-ribosyl)imidazole-4-carboxamido]succinate = 5-amino-1-(5-phospho-beta-D-ribosyl)imidazole-4-carboxamide + fumarate [RHEA:23920]

Sub-pathway: formate from 10-formyl-5,6,7,8-tetrahydrofolate
Step 1 of 1: formyltetrahydrofolate deformylase (EC 3.5.1.10). Genes: purU (HMPREF0621_1664, C9PRP0)
  (6R)-10-formyltetrahydrofolate + H2O = (6S)-5,6,7,8-tetrahydrofolate + formate + H(+) [RHEA:19833]
